Organism: Beta vulgaris subsp. vulgaris
Source: MapMan bin assignment (MapMan store resource 534)

Sucrose (45):
bv1_001200_oroi, bv1_002810_zahj, bv1_011460_nxhk, bv1_013370_zgug, bv1_016180_pewc, bv2_024780_oacf, bv2_027840_oqrd, bv2_030670_mgoq, bv2_034520_mthe, bv3_056080_iafj, bv3_057460_dyyp, bv3_066020_xjni, bv4_073320_tcog, bv4_080050_ocda, bv4_084720_myet, bv4_091040_cyuu, bv4_092820_cqnx, bv4_096640_ydmd, bv5_097930_juac, bv5_108180_qtni, bv5_109020_ammf, bv5_124820_xpum, bv6_144320_unms, bv6_154300_yemu, bv7_159240_owqs,
bv7_160160_nqkh, bv7_163460_jmqz, bv7_170550_ywig, bv7_170560_jyup, bv7_170570_jfzr, bv7_170580_aiyc, bv7_173620_ffuo, bv7_173820_jrwk, bv7_178860_gedd, bv8_182550_kstq, bv8_185370_sqks, bv8_190960_nnjy, bv8_193450_doak, bv8_197580_aaut, bv8_199320_azfg, bv9_207270_nqdx, bv9_214690_sjah, bv9_224670_aurc, bv9_224680_aote, bv_007210_orig

Gluconeogenesis (4):
bv8_187290_jqid, bv1_013550_fjqs, bv1_011460_nxhk, bv6_152970_ygjo

Fermentation (10):
bv1_010740_erzt bv1_010750_sghe bv5_103060_njpg bv5_116750_zqhy bv5_122810_ypwf bv6_149040_dgrz bv6_149050_oaiy bv6_149060_fmfu bv7_167240_pyex bv8_181940_xsra

Plastidial glycolysis (14):
bv6_129880_fskg, bv4_078150_cgxu, bv5_106250_gkpo, bv5_113760_qpto, bv6_138960_rsmr, bv9_214650_tday, bv2_047810_smmy, bv9_216490_wffm, bv7_159930_ugdi, bv3_052850_xdiq, bv2_046600_nsyu, bv1_009560_coet, bv2_038200_ezcp, bv5_120180_meha

Nucleotide sugar biosynthesis (38):
bv1_002670_jare bv1_010300_yuws bv1_016790_mfem bv1_019010_rtss bv2_025490_drof bv2_026100_xksc bv2_028070_uprf bv2_028910_aiua bv2_035200_axph bv3_053890_phny bv3_065540_ajze bv4_080950_mxfp bv4_084860_oohw bv4_084870_rsra bv5_098710_jymw bv5_100870_jtjo bv5_101210_ujhx bv5_102110_qyme bv5_109600_npwy bv5_113830_opqu bv5_116220_zthr bv5_123290_kpdp bv5_123920_kusm bv6_143960_yapp bv7_159350_joiu
bv7_159480_mizc bv7_162730_masi bv7_164820_gyqi bv7_169190_dwgx bv7_174270_huww bv7_174750_fptk bv8_191810_uewr bv8_191980_qwhh bv8_197960_xmqm bv8_198230_iyym bv9_204050_pqhg bv9_210810_mcrk bv_035660_zyqa

Starch (55):
bv1_004720_hxrm, bv1_007110_kmky, bv1_007880_snqy, bv1_008450_wfuk, bv1_021130_kmjg, bv1_021820_ccxs, bv1_022780_kfqc, bv2_027020_qtpw, bv2_030020_zwop, bv2_030570_wjjc, bv2_039540_ztqe, bv2_046340_qkot, bv2_046740_cftk, bv2_046980_rfxn, bv3_051810_ukzq, bv3_056650_pnaf, bv3_063750_qqqz, bv3_064960_inps, bv3_066000_riyk, bv4_088550_hpuw, bv4_090400_idsy, bv5_104250_hkdf, bv5_112380_aiap, bv5_124290_zexi, bv5_124880_dagi,
bv5_125350_kfkn, bv5_126940_dnrk, bv6_136860_nzis, bv6_139310_njqn, bv6_154560_czku, bv6_154740_ypdy, bv6_155850_rdsf, bv7_156520_dpin, bv7_157460_yfqi, bv7_160030_hzqt, bv7_161440_jmfw, bv7_172800_uqiw, bv8_186180_hqgk, bv8_198150_nayp, bv8_200740_hneu, bv9_203760_kqcr, bv9_206490_xymj, bv9_206950_yrsx, bv9_213260_ajic, bv9_213270_eewa, bv9_213280_ryxz, bv9_213370_tufc, bv9_217200_yktd, bv9_220610_cqjo, bv_000130_xgwe,
bv_002560_gnkg, bv_003830_qnmf, bv_004380_znjm, bv_005770_atmm, bv_010910_scan

Trehalose (8):
bv1_009450_urui bv5_097910_ocer bv5_103540_koxe bv1_003280_tjda bv3_067590_npqs bv3_052380_jmtt bv4_084880_azij bv6_135330_ctua

Oligosaccharide (13):
bv1_011340_dsoj, bv2_034660_tset, bv2_034670_ffcc, bv2_042760_exzr, bv4_079980_rfmk, bv4_080000_ugrr, bv4_091140_xstd, bv5_117710_utfk, bv5_122070_xnut, bv5_122080_zdrp, bv5_122490_gtzu, bv8_193750_qhjs, bv_006460_trdy

Sorbitol (2):
bv3_066230_iacd, bv_011630_sekt

Mannose (5):
bv2_026950_awmz, bv_011630_sekt, bv5_126610_czwi, bv7_157140_sket, bv6_144110_stsq

Galactose (1):
bv3_048950_wrtz

Ribose (1):
bv4_095330_njkg

Oxidative pentose phosphate pathway (17):
bv6_150380_hjur, bv_030340_etnt, bv3_051120_oicz, bv6_149610_fixy, bv4_079860_qtuq, bv9_206300_yiew, bv3_051140_cqtz, bv2_039810_mejm, bv1_011600_gazr, bv4_076550_hmze, bv4_083630_jofx, bv2_044900_jizk, bv6_136300_oqtu, bv3_051150_csej, bv6_140350_kqrd, bv3_055740_ueqe, bv5_099510_pkxw

MapMan bin: Carbohydrate metabolism
Identifier: 3
Child terms with annotated genes: Carbohydrate metabolism > sucrose metabolism (45); Carbohydrate metabolism > gluconeogenesis (4); Carbohydrate metabolism > fermentation (10); Carbohydrate metabolism > plastidial glycolysis (14); Carbohydrate metabolism > nucleotide sugar biosynthesis (38); Carbohydrate metabolism > starch metabolism (55); Carbohydrate metabolism > trehalose metabolism (8); Carbohydrate metabolism > oligosaccharide metabolism (13); Carbohydrate metabolism > sorbitol metabolism (2); Carbohydrate metabolism > mannose metabolism (5); Carbohydrate metabolism > galactose metabolism (1); Carbohydrate metabolism > ribose metabolism (1); Carbohydrate metabolism > oxidative pentose phosphate pathway (17)
